Fatty acid beta-oxidation in Streptomyces capillispiralis

Class: Lipid metabolism. Proteins placed by automatic annotation (unreviewed entries).

Member: 3-hydroxyacyl-CoA dehydrogenase (EC 1.1.1.35). Genes: FHX78_11778 (A0A561T9Q8), FHX78_111401 (A0A561TBG7), FHX78_111518 (A0A561TBY9)
  a (3S)-3-hydroxyacyl-CoA + NAD(+) = a 3-oxoacyl-CoA + NADH + H(+) [RHEA:22432]
Other members. Genes: FHX78_116489 (A0A561TQQ6)
